AGORA2 Enterococcus faecium ERR2221332: Urea cycle
Organism: Enterococcus faecium ERR2221332
3 reactions and 2 genes.

- N(2)-acetyl-L-ornithine + H2O <=> Acetate + Ornithine in the cytosol. Acetylornithine deacetylase, reversible (EC 3.5.1.14, 3.5.1.16), encoded by ERR2221332.contigs.RAST.CDS.514.
- Carbamoyl phosphate + Ornithine <=> L-citrulline + H+ + phosphate in the cytosol. ornithine carbamoyltransferase (EC 2.1.3.3), encoded by ERR2221332.contigs.RAST.CDS.632.
- L-Glutamate 5-semialdehyde => 1-Pyrroline-5-carboxylate + H2O + H+ in the cytosol. L-Glutamate 5-Semialdehyde Dehydratase (Spontaneous), no gene assigned.